A KEGG organism pathway
Organism: Marinomonas foliarum (Prokaryotes > Bacteria > other Gammaproteobacteria > Marinomonas)
Derived from the reference map by orthology, which does not show that the pathway is active here.

## Genes
* JSY38_16125: TolC family outer membrane protein [K12340]
* secD (JSY38_17025): protein translocase subunit SecD [K03072]
* secF (JSY38_17030): protein translocase subunit SecF [K03074]
* secE (JSY38_08360): preprotein translocase subunit SecE [K03073]
* secG (JSY38_13405): preprotein translocase subunit SecG [K03075]
* secY (JSY38_08195): preprotein translocase subunit SecY [K03076]
* yajC (JSY38_17020): preprotein translocase subunit YajC [K03210]
* yidC (JSY38_09245): membrane protein insertase YidC [K03217]
* secA (JSY38_17225): preprotein translocase subunit SecA [K03070; EC 7.4.2.8]
* ftsY (JSY38_08570): signal recognition particle-docking protein FtsY [K03110]
* secB (JSY38_07110): protein-export chaperone SecB [K03071]
* ffh (JSY38_06105): signal recognition particle protein [K03106; EC 3.6.5.4]
* tatA (JSY38_06975): Sec-independent protein translocase subunit TatA [K03116]
* tatC (JSY38_06985): twin-arginine translocase subunit TatC [K03118]
* tssI (JSY38_04890): type VI secretion system tip protein VgrG [K11904]
* tssI (JSY38_04985): type VI secretion system tip protein VgrG [K11904]
* tssI (JSY38_05005): type VI secretion system tip protein VgrG [K11904]
* JSY38_04895: Hcp family type VI secretion system effector [K11903]
* JSY38_04980: Hcp family type VI secretion system effector [K11903]
* JSY38_05010: Hcp family type VI secretion system effector [K11903]
* tssJ (JSY38_04940): type VI secretion system lipoprotein TssJ [K11906]
* tssM (JSY38_04905): type VI secretion system membrane subunit TssM [K11891]
* icmH (JSY38_04930): type IVB secretion system protein IcmH/DotU [K11892]
* tssH (JSY38_04925): type VI secretion system ATPase TssH [K11907]

Name of this pathway: Bacterial secretion system - Marinomonas foliarum
KEGG pathway mfoi03070
Class: Environmental Information Processing > Membrane transport
